# Degradation of flavonoids - Rhizobium leguminosarum bv. trifolii CB782
KEGG pathway rlu00946
Organism: Rhizobium leguminosarum bv. trifolii CB782 (Prokaryotes > Bacteria > Alphaproteobacteria > Rhizobium)
Derived from the reference map by orthology, which does not show that the pathway is active here.
Class: Metabolism > Biosynthesis of other secondary metabolites

[Reactions]
Daidzin => Daidzein. Daidzin + H2O <=> Daidzein + beta-D-Glucose (R13051, EC 3.2.1.21). Catalysed by beta-glucosidase: RLEG12_10150; beta-glucosidase: RLEG12_28415.
Genistin => Genistein. Genistin + H2O <=> Genistein + beta-D-Glucose (R13052, EC 3.2.1.21). Catalysed by beta-glucosidase: RLEG12_10150; beta-glucosidase: RLEG12_28415.
Rutin => Isoquercitrin. Rutin + H2O <=> Isoquercitrin + beta-L-Rhamnose (R13063, EC 3.2.1.40). Catalysed by alpha-L-rhamnosidase: RLEG12_05060.
Isoquercitrin => Quercetin. Isoquercitrin + H2O <=> Quercetin + beta-D-Glucose (R13065, EC 3.2.1.21). Catalysed by beta-glucosidase: RLEG12_10150; beta-glucosidase: RLEG12_28415.
Naringin => Naringenin 7-O-beta-D-glucoside. Naringin + H2O <=> Naringenin 7-O-beta-D-glucoside + beta-L-Rhamnose (R13064, EC 3.2.1.40). Catalysed by alpha-L-rhamnosidase: RLEG12_05060.
Naringenin 7-O-beta-D-glucoside => Naringenin. Naringenin 7-O-beta-D-glucoside + H2O <=> Naringenin + beta-D-Glucose (R13081, EC 3.2.1.21). Catalysed by beta-glucosidase: RLEG12_10150; beta-glucosidase: RLEG12_28415.
